DTTP biosynthesis in Janthinobacterium svalbardense

Class: Pyrimidine metabolism. Proteins placed by automatic annotation (unreviewed entries).

Member: thymidylate synthase (EC 2.1.1.45). Genes: thyA (CNX70_17555, A0A290WY12)
  dUMP + (6R)-5,10-methylene-5,6,7,8-tetrahydrofolate = 7,8-dihydrofolate + dTMP [RHEA:12104]
